KBase model GCF_000011105.1: L-lysine biosynthesis V
Organism: Pyrococcus horikoshii OT3
4 reactions and 4 genes.
The model file names no subsystems; reactions are grouped by the subsystem or pathway that their identifiers have in BiGG, VMH, KEGG or MetaCyc, so a group may be only a fragment of its pathway.

1. N2-acetyl-L-aminoadipate kinase (rxn04657_c0), EC 2.7.2.-
   ATP + N2-Acetyl-L-aminoadipate <=> ADP + N2-Acetyl-L-aminoadipyl-delta-phosphate  (cytosol)
   Genes: PH_RS08100

2. rxn04658 (rxn04658_c0), EC 1.2.1.-
   NADPH + H+ + N2-Acetyl-L-aminoadipyl-delta-phosphate => NADP + Phosphate + N2-Acetyl-L-aminoadipate semialdehyde  (cytosol)
   Genes: argC [PH_RS08105]

3. rxn04659 (rxn04659_c0), EC 2.6.1.-
   L-Glutamate + N2-Acetyl-L-aminoadipate semialdehyde <=> 2-Oxoglutarate + N2-Acetyl-L-lysine  (cytosol)
   Genes: PH_RS08095

4. rxn04660 (rxn04660_c0), EC 3.5.1.-
   H2O + N2-Acetyl-L-lysine <=> Acetate + L-Lysine  (cytosol)
   Genes: PH_RS08090

Genes: PH_RS08100, PH_RS08095, PH_RS08090, argC